# Lipoic acid metabolism - Zymoseptoria tritici
KEGG pathway ztr00785
Organism: Zymoseptoria tritici (Eukaryotes > Fungi > Ascomycetes > Dothideomycetes)
Derived from the reference map by orthology, which does not show that the pathway is active here.
Class: Metabolism > Metabolism of cofactors and vitamins

Pyruvate oxidation, pyruvate => acetyl-CoA (module M00307, complete in this genome):
1) Pyruvate + Thiamin diphosphate => 2-(alpha-Hydroxyethyl)thiamine diphosphate. Pyruvate + Thiamin diphosphate <=> 2-(alpha-Hydroxyethyl)thiamine diphosphate + CO2 (R00014, EC 1.2.4.1). Catalysed by pyruvate dehydrogenase E1 component subunit alpha: PDA1 (MYCGRDRAFT_70215); pyruvate dehydrogenase E1 component subunit beta: PDB1 (MYCGRDRAFT_69357).
2) 2-(alpha-Hydroxyethyl)thiamine diphosphate + Enzyme N6-(lipoyl)lysine <=> [Dihydrolipoyllysine-residue acetyltransferase] S-acetyldihydrolipoyllysine + Thiamin diphosphate (R03270, EC 1.2.4.1). Catalysed by pyruvate dehydrogenase E1 component subunit alpha: PDA1; pyruvate dehydrogenase E1 component subunit beta: PDB1.
3) [Dihydrolipoyllysine-residue acetyltransferase] S-acetyldihydrolipoyllysine => Acetyl-CoA + Enzyme N6-(dihydrolipoyl)lysine. Acetyl-CoA + Enzyme N6-(dihydrolipoyl)lysine <=> CoA + [Dihydrolipoyllysine-residue acetyltransferase] S-acetyldihydrolipoyllysine (R02569, EC 2.3.1.12). Catalysed by pyruvate dehydrogenase E2 component (dihydrolipoyllysine-residue acetyltransferase): LAT1 (MYCGRDRAFT_105957).
- Alternative to steps 1-3: Pyruvate => Acetyl-CoA. Pyruvate + CoA + NAD+ <=> Acetyl-CoA + CO2 + NADH + H+ (R00209, EC 1.2.1.104). Catalysed by pyruvate dehydrogenase E1 component subunit alpha: PDA1; pyruvate dehydrogenase E1 component subunit beta: PDB1; dihydrolipoyl dehydrogenase: LPD1 (MYCGRDRAFT_73364); pyruvate dehydrogenase E2 component (dihydrolipoyllysine-residue acetyltransferase): LAT1.
4) Enzyme N6-(dihydrolipoyl)lysine <=> Enzyme N6-(lipoyl)lysine. Enzyme N6-(dihydrolipoyl)lysine + NAD+ <=> Enzyme N6-(lipoyl)lysine + NADH + H+ (R07618, EC 1.8.1.4). Catalysed by dihydrolipoyl dehydrogenase: LPD1.

Glycine cleavage system (module M00621, complete in this genome):
1) Glycine + Lipoylprotein <=> [Protein]-S8-aminomethyldihydrolipoyllysine + CO2 (R03425, EC 1.4.4.2). Catalysed by glycine cleavage system P protein (glycine dehydrogenase): MYCGRDRAFT_69333.
2) [Protein]-S8-aminomethyldihydrolipoyllysine + Tetrahydrofolate <=> Dihydrolipoylprotein + 5,10-Methylenetetrahydrofolate + Ammonia (R04125, EC 2.1.2.10). Catalysed by glycine cleavage system T protein (aminomethyltransferase): MYCGRDRAFT_84158.
3) Dihydrolipoylprotein <=> Lipoylprotein. Dihydrolipoylprotein + NAD+ <=> Lipoylprotein + NADH + H+ (R03815, EC 1.8.1.4). Catalysed by dihydrolipoyl dehydrogenase: LPD1.
4) From the substrate of step 2: Glycine + Tetrahydrofolate => Ammonia + 5,10-Methylenetetrahydrofolate. Glycine + Tetrahydrofolate + NAD+ <=> 5,10-Methylenetetrahydrofolate + Ammonia + CO2 + NADH + H+ (R01221, EC 1.4.1.27). Catalysed by glycine cleavage system P protein (glycine dehydrogenase): MYCGRDRAFT_69333; dihydrolipoyl dehydrogenase: LPD1; glycine cleavage system T protein (aminomethyltransferase): MYCGRDRAFT_84158; glycine cleavage system H protein: MYCGRDRAFT_103362.

Lipoic acid biosynthesis, eukaryotes, octanoyl-ACP => dihydrolipoyl-H (module M00882, complete in this genome):
1) Octanoyl-[acp] => [Glycine cleavage system H]-N6-octanoyl-L-lysine. Octanoyl-[acp] + Glycine cleavage system H <=> [Glycine cleavage system H]-N6-octanoyl-L-lysine + Acyl-carrier protein (R12428, EC 2.3.1.181). Catalysed by lipoyl(octanoyl) transferase 2: MYCGRDRAFT_45542.
2) [Glycine cleavage system H]-N6-octanoyl-L-lysine => Dihydrolipoylprotein. [Glycine cleavage system H]-N6-octanoyl-L-lysine + [Fe-S] cluster scaffold protein carrying a [4Fe-4S]2+ cluster + 2 S-Adenosyl-L-methionine + 2 Reduced [2Fe-2S] ferredoxin + 8 H+ <=> Dihydrolipoylprotein + [Fe-S] cluster scaffold protein + 2 Hydrogen sulfide + 4 Fe2+ + 2 L-Methionine + 2 5'-Deoxyadenosine + 2 Oxidized [2Fe-2S] ferredoxin (R12424, EC 2.8.1.8). Catalysed by lipoyl synthase: MYCGRDRAFT_111717.

Further reactions:
- [Lipoyl-carrier protein E2]-N6-octanoyl-L-lysine => Enzyme N6-(dihydrolipoyl)lysine. [Lipoyl-carrier protein E2]-N6-octanoyl-L-lysine + [Fe-S] cluster scaffold protein carrying a [4Fe-4S]2+ cluster + 2 S-Adenosyl-L-methionine + 2 Reduced [2Fe-2S] ferredoxin + 8 H+ <=> Enzyme N6-(dihydrolipoyl)lysine + [Fe-S] cluster scaffold protein + 2 Hydrogen sulfide + 4 Fe2+ + 2 L-Methionine + 2 5'-Deoxyadenosine + 2 Oxidized [2Fe-2S] ferredoxin (R12423, EC 2.8.1.8). Catalysed by lipoyl synthase: MYCGRDRAFT_111717.
- Links Enzyme N6-(dihydrolipoyl)lysine + 2-Methylpropanoyl-CoA and [Dihydrolipoyllysine-residue (2-methylpropanoyl)transferase] S-(2-methylpropanoyl)dihydrolipoyllysine. 2-Methylpropanoyl-CoA + Enzyme N6-(dihydrolipoyl)lysine <=> CoA + [Dihydrolipoyllysine-residue (2-methylpropanoyl)transferase] S-(2-methylpropanoyl)dihydrolipoyllysine (R02662, EC 2.3.1.168). Catalysed by 2-oxoisovalerate dehydrogenase E2 component (dihydrolipoyl transacylase): MYCGRDRAFT_31803.
- Links Enzyme N6-(dihydrolipoyl)lysine + (S)-2-Methylbutanoyl-CoA and [Dihydrolipoyllysine-residue (2-methylpropanoyl)transferase] S-(2-methylbutanoyl)dihydrolipoyllysine. (S)-2-Methylbutanoyl-CoA + Enzyme N6-(dihydrolipoyl)lysine <=> CoA + [Dihydrolipoyllysine-residue (2-methylpropanoyl)transferase] S-(2-methylbutanoyl)dihydrolipoyllysine (R03174, EC 2.3.1.168). Catalysed by 2-oxoisovalerate dehydrogenase E2 component (dihydrolipoyl transacylase): MYCGRDRAFT_31803.
- Links Enzyme N6-(dihydrolipoyl)lysine + 3-Methylbutanoyl-CoA and [Dihydrolipoyllysine-residue (2-methylpropanoyl)transferase] S-(3-methylbutanoyl)dihydrolipoyllysine. 3-Methylbutanoyl-CoA + Enzyme N6-(dihydrolipoyl)lysine <=> CoA + [Dihydrolipoyllysine-residue (2-methylpropanoyl)transferase] S-(3-methylbutanoyl)dihydrolipoyllysine (R04097, EC 2.3.1.168). Catalysed by 2-oxoisovalerate dehydrogenase E2 component (dihydrolipoyl transacylase): MYCGRDRAFT_31803.
- 2-Oxoglutarate + Thiamin diphosphate => 3-Carboxy-1-hydroxypropyl-ThPP. 2-Oxoglutarate + Thiamin diphosphate <=> 3-Carboxy-1-hydroxypropyl-ThPP + CO2 (R00621, EC 1.2.4.2). Catalysed by 2-oxoglutarate dehydrogenase E1 component: KGD1 (MYCGRDRAFT_99732).
- 3-Carboxy-1-hydroxypropyl-ThPP + Enzyme N6-(lipoyl)lysine <=> [Dihydrolipoyllysine-residue succinyltransferase] S-succinyldihydrolipoyllysine + Thiamin diphosphate (R03316, EC 1.2.4.2). Catalysed by 2-oxoglutarate dehydrogenase E1 component: KGD1.
- Links Thiamin diphosphate + 3-Methyl-2-oxobutanoic acid and 2-Methyl-1-hydroxypropyl-ThPP. 3-Methyl-2-oxobutanoic acid + Thiamin diphosphate <=> 2-Methyl-1-hydroxypropyl-ThPP + CO2 (R07599, EC 1.2.4.4). Catalysed by 2-oxoisovalerate dehydrogenase E1 component subunit alpha: MYCGRDRAFT_71347; 2-oxoisovalerate dehydrogenase E1 component subunit beta: MYCGRDRAFT_40235.
- Links 2-Methyl-1-hydroxypropyl-ThPP + Enzyme N6-(lipoyl)lysine and Thiamin diphosphate + [Dihydrolipoyllysine-residue (2-methylpropanoyl)transferase] S-(2-methylpropanoyl)dihydrolipoyllysine. 2-Methyl-1-hydroxypropyl-ThPP + Enzyme N6-(lipoyl)lysine <=> [Dihydrolipoyllysine-residue (2-methylpropanoyl)transferase] S-(2-methylpropanoyl)dihydrolipoyllysine + Thiamin diphosphate (R07600, EC 1.2.4.4). Catalysed by 2-oxoisovalerate dehydrogenase E1 component subunit alpha: MYCGRDRAFT_71347; 2-oxoisovalerate dehydrogenase E1 component subunit beta: MYCGRDRAFT_40235.
- Links Thiamin diphosphate + 4-Methyl-2-oxopentanoate and 3-Methyl-1-hydroxybutyl-ThPP. 4-Methyl-2-oxopentanoate + Thiamin diphosphate <=> 3-Methyl-1-hydroxybutyl-ThPP + CO2 (R07601, EC 1.2.4.4). Catalysed by 2-oxoisovalerate dehydrogenase E1 component subunit alpha: MYCGRDRAFT_71347; 2-oxoisovalerate dehydrogenase E1 component subunit beta: MYCGRDRAFT_40235.
- Links 3-Methyl-1-hydroxybutyl-ThPP + Enzyme N6-(lipoyl)lysine and Thiamin diphosphate + [Dihydrolipoyllysine-residue (2-methylpropanoyl)transferase] S-(3-methylbutanoyl)dihydrolipoyllysine. 3-Methyl-1-hydroxybutyl-ThPP + Enzyme N6-(lipoyl)lysine <=> [Dihydrolipoyllysine-residue (2-methylpropanoyl)transferase] S-(3-methylbutanoyl)dihydrolipoyllysine + Thiamin diphosphate (R07602, EC 1.2.4.4). Catalysed by 2-oxoisovalerate dehydrogenase E1 component subunit alpha: MYCGRDRAFT_71347; 2-oxoisovalerate dehydrogenase E1 component subunit beta: MYCGRDRAFT_40235.
- Links Thiamin diphosphate + (S)-3-Methyl-2-oxopentanoic acid and 2-Methyl-1-hydroxybutyl-ThPP. (S)-3-Methyl-2-oxopentanoic acid + Thiamin diphosphate <=> 2-Methyl-1-hydroxybutyl-ThPP + CO2 (R07603, EC 1.2.4.4). Catalysed by 2-oxoisovalerate dehydrogenase E1 component subunit alpha: MYCGRDRAFT_71347; 2-oxoisovalerate dehydrogenase E1 component subunit beta: MYCGRDRAFT_40235.
- Links 2-Methyl-1-hydroxybutyl-ThPP + Enzyme N6-(lipoyl)lysine and Thiamin diphosphate + [Dihydrolipoyllysine-residue (2-methylpropanoyl)transferase] S-(2-methylbutanoyl)dihydrolipoyllysine. 2-Methyl-1-hydroxybutyl-ThPP + Enzyme N6-(lipoyl)lysine <=> [Dihydrolipoyllysine-residue (2-methylpropanoyl)transferase] S-(2-methylbutanoyl)dihydrolipoyllysine + Thiamin diphosphate (R07604, EC 1.2.4.4). Catalysed by 2-oxoisovalerate dehydrogenase E1 component subunit alpha: MYCGRDRAFT_71347; 2-oxoisovalerate dehydrogenase E1 component subunit beta: MYCGRDRAFT_40235.
- [Dihydrolipoyllysine-residue succinyltransferase] S-glutaryldihydrolipoyllysine => Enzyme N6-(dihydrolipoyl)lysine + Glutaryl-CoA. Glutaryl-CoA + Enzyme N6-(dihydrolipoyl)lysine <=> CoA + [Dihydrolipoyllysine-residue succinyltransferase] S-glutaryldihydrolipoyllysine (R02571, EC 2.3.1.61). Catalysed by 2-oxoglutarate dehydrogenase E2 component (dihydrolipoamide succinyltransferase): KGD2 (MYCGRDRAFT_111309).
- [Dihydrolipoyllysine-residue succinyltransferase] S-succinyldihydrolipoyllysine => Succinyl-CoA + Enzyme N6-(dihydrolipoyl)lysine. Succinyl-CoA + Enzyme N6-(dihydrolipoyl)lysine <=> CoA + [Dihydrolipoyllysine-residue succinyltransferase] S-succinyldihydrolipoyllysine (R02570, EC 2.3.1.61). Catalysed by 2-oxoglutarate dehydrogenase E2 component (dihydrolipoamide succinyltransferase): KGD2.
- (R)-Lipoate => Lipoyl-AMP. ATP + (R)-Lipoate <=> Diphosphate + Lipoyl-AMP (R07770, EC 6.3.1.20). Catalysed by lipoate---protein ligase: MYCGRDRAFT_50623.
- Octanoic acid => [Lipoyl-carrier protein E2]-N6-octanoyl-L-lysine. ATP + Octanoic acid + Lipoyl-carrier protein E2 <=> [Lipoyl-carrier protein E2]-N6-octanoyl-L-lysine + AMP + Diphosphate (R12429, EC 6.3.1.20). Catalysed by lipoate---protein ligase: MYCGRDRAFT_50623.
- (R)-Lipoate => Lipoylprotein. ATP + (R)-Lipoate + Glycine cleavage system H <=> Lipoylprotein + AMP + Diphosphate (R12433, EC 6.3.1.20). Catalysed by lipoate---protein ligase: MYCGRDRAFT_50623.
- Dihydrolipoate => Dihydrolipoyl-AMP. ATP + Dihydrolipoate <=> Dihydrolipoyl-AMP + Diphosphate (R12434). Catalysed by lipoate---protein ligase: MYCGRDRAFT_50623.
- (R)-Lipoate => Enzyme N6-(lipoyl)lysine. ATP + (R)-Lipoate + Lipoyl-carrier protein E2 <=> Enzyme N6-(lipoyl)lysine + AMP + Diphosphate (R12449, EC 6.3.1.20). Catalysed by lipoate---protein ligase: MYCGRDRAFT_50623.

Modules complete in this genome:
- Glycine cleavage system (M00621)
- Pyruvate oxidation, pyruvate => acetyl-CoA (M00307)
- Lipoic acid biosynthesis, eukaryotes, octanoyl-ACP => dihydrolipoyl-H (M00882)
